EMBL GEMs Meiothermus chliarophilus DSM 9957, a genome-scale metabolic model of Meiothermus chliarophilus DSM 9957: subsystems with one or two reactions
The model file names no subsystems; reactions are grouped by the subsystem or pathway that their identifiers have in BiGG, VMH, KEGG or MetaCyc, so a group may be only a fragment of its pathway.

PHAs Metabolism
- (R)-3-Hydroxydodecanoyl-[acyl-carrier protein] + CoA <=> Acyl carrier protein + (R)-3-Hydroxydodecanoyl-CoA in the cytosol. 3 Hydroxyacyl ACPCoA Transacylase, no gene assigned.
- 3-Oxododecanoyl-CoA + H+ + NADPH <=> NADP+ + (R)-3-Hydroxydodecanoyl-CoA in the cytosol. R  Hydroxyacyl CoANADP oxidoreductase, encoded by WP_027891375.1.

Benzoate degradation
- CoA + 3-Oxoadipyl-CoA => Acetyl-CoA + Succinyl-CoA in the cytosol. 3-oxoadipyl-CoA thiolase (EC 2.3.1.174), encoded by WP_027893291.1.

Aminosugars metabolism
- N-Acetyl-D-glucosamine 6-phosphate <=> N-Acetyl-D-glucosamine 1-phosphate in the cytosol. Phosphoacetylglucosamine mutase (EC 5.4.2.3), no gene assigned.

Pyruvate Met
- Acetyl phosphate + H2O => Acetate + H+ + Phosphate in the cytosol. Acylphosphatase (2) (EC 3.6.1.7), encoded by WP_027894174.1.

Thiamine metabolism
- 5-amino-1-(5-phospho-D-ribosyl)imidazole + 2 H+ => 4-Amino-5-hydroxymethyl-2-methylpyrimidine + Glycolaldehyde + Phosphate in the cytosol. 4 amino 5 hydroxymethyl 2 methylpyrimidine synthetase, encoded by WP_027893716.1.

IMP Biosynthesis
- 5-amino-1-(5-phospho-D-ribosyl)imidazole + CO2 <=> 5-amino-1-(5-phospho-D-ribosyl)imidazole-4-carboxylate + H+ in the cytosol. Phosphoribosylaminoimidazole carboxylase (EC 4.1.1.21), encoded by WP_027893845.1 and WP_027893846.1.

TCA cycle
- NAD+ + Dihydrolipoamide => H+ + NADH + Lipoamide in the cytosol. Pyruvate dehydrogenase (dihydrolipoamide dehydrogenase) reversible (EC 1.8.1.4), encoded by WP_027891911.1 or WP_027892948.1.
- 2-Oxoglutarate + H+ + Lipoamide <=> CO2 + S Succinyldihydrolipoamide in the cytosol. Oxoglutarate dehydrogenase (lipoamide) (EC 1.2.4.2), encoded by WP_027893502.1.

Stickland Reaction
- 2-Oxoglutarate + D-Alanine <=> D-Glutamate + Pyruvate in the cytosol. D-alanine transaminase (EC 2.6.1.21), encoded by WP_027892371.1.

Glycerolipid metabolism
- D-Glyceraldehyde + H+ + NADPH => Glycerol + NADP+ in the cytosol. Alcohol dehydrogenase  glycerol  NADP (EC 1.1.1.72), encoded by WP_027891662.1.
- D-Glyceraldehyde + H2O + NAD+ => (R)-Glycerate + 2 H+ + NADH in the cytosol. D-Glyceraldehyde dehydrogenase (EC 1.2.1.3), encoded by WP_027894033.1.

Redox Metabolism
- Formaldehyde + H2O + NAD+ => Formate + 2 H+ + NADH in the cytosol. Aldehyde dehydrogenase  formaldehyde  NAD (EC 1.2.1.46), encoded by WP_027894033.1.

Tryptophan metabolism
- H2O + NAD+ + Indole 3 acetaldehyde => 2 H+ + NADH + Indole 3 acetate in the cytosol. Aldehyde dehydrogenase (indole-3-acetaldehyde, NAD) (EC 1.2.1.3), no gene assigned.
- 2-Oxoglutarate + L-Tryptophan <=> L-Glutamate + Indolepyruvate in the cytosol. Tryptophan transaminase (EC 2.6.1.27), encoded by WP_027891751.1 or WP_027892276.1 or WP_027892586.1 or WP_027894021.1 or WP_084542456.1.

Cellulose Metabolism
- 2 H2O + Cellulose (n=6 repeating units) => 3 Cellobiose in the cytosol. Celluase, no gene assigned.

Other Amino Acid Metabolism
- Choline + NAD+ => Betaine aldehyde + H+ + NADH in the cytosol. Choline dehydrogenase (EC 1.1.1.1), encoded by WP_027891566.1.
- D-Alanine + H2O + O2 => Hydrogen peroxide + Ammonium + Pyruvate in the cytosol. D amino acid oxidase (EC 1.4.3.3), encoded by WP_027893224.1.

Alternate Carbon and Nitrogen source, Amines and Polyamines Metabolism
- H2O + Choline sulfate => Choline + H+ + Sulfate in the cytosol. CHOLINE-SULFATASE-RXN (EC 3.1.6.6), encoded by WP_027892052.1.

cyanophycin metabolism
- 2 H2O + Cyanophycin (multi-Larginyl-poli [L--aspartic acid]) polimer (n+2) => L-Arginine + L-Aspartate + Cyanophycin (multi-Larginyl-poli [L--aspartic acid]) polimer (n) in the cytosol. Cyanophycinase, encoded by WP_051303832.1.
- L-Arginine + L-Aspartate + 2 ATP + Cyanophycin (multi-Larginyl-poli [L--aspartic acid]) polimer (n) => 2 ADP + 2 H+ + 2 Phosphate + Cyanophycin (multi-Larginyl-poli [L--aspartic acid]) polimer (n+2) in the cytosol. Cyanophycin sinthetase, encoded by WP_036218164.1.

Lysine biosynthesis
- 2,3-Dihydrodipicolinate + H+ + NADH <=> NAD+ + 2,3,4,5-Tetrahydrodipicolinate in the cytosol. Dihydrodipicolinate reductase (NADH) reversible (EC 1.3.1.26), no gene assigned.

Folate biosynthesis
- Dihydroneopterin => Glycolaldehyde + 2 Amino 4 hydroxy 6 hydroxymethyl 7 8 dihydropteridine in the cytosol. Dihydroneopterin aldolase, encoded by WP_027892409.1.
- 4-Aminobenzoate + 2 Amino 4 hydroxy 6 hydroxymethyl 7 8 dihydropteridine => Dihydropteroate + H2O in the cytosol. Dihydropteroate synthase, encoded by WP_027892410.1.

UTP/CTP de novo Synthesis
- (S)-Dihydroorotate + Menaquinone 6 <=> Orotate + Menaquinol 6 in the cytosol. DHORD3 (EC 1.3.3.1), encoded by WP_027893533.1.

Respiratory chain
- FADH2 + Menaquinone 6 => FAD + Menaquinol 6 in the cytosol. FADOX, no gene assigned.

Fatty Acid Metabolism
- ATP + 9 CoA + 8 FAD + 8 H2O + 8 NAD+ + Octadecanoate (n-C18:0) => 9 Acetyl-CoA + AMP + 8 FADH2 + 8 H+ + 8 NADH + Diphosphate in the cytosol. Fatty acid oxidation (octadecanoate), no gene assigned.

Fructose and mannose metabolism
- D-Fructose 1-phosphate <=> Dihydroxyacetone phosphate + D-Glyceraldehyde in the cytosol. D Fructose 1 phosphate D glyceraldehyde 3 phosphate lyase (EC 4.1.2.13), encoded by WP_027893985.1 or WP_051304242.1.
- NAD+ + D-Sorbitol => D-Fructose + H+ + NADH in the cytosol. D sorbitol dehydrogenase  D fructose producing (EC 1.1.1.15), encoded by WP_027892966.1.

Phosphate and sulfur
- O2 + Taurine + Flavin mononucleotide reduced => FMN + H+ + H2O + Sulfite + Aminoacetaldehyde in the cytosol. FMN dependent monooxygenase  taurine, no gene assigned.

Transport, Outer Membrane
- Fe-enterobactin [extracellular space] + H+ [periplasm] => H+ [cytosol] + Fe-enterobactin [periplasm]. Fe-enterobactin transport via ton system (extracellular), no gene assigned.
- 4-Hydroxyphenylacetate [extracellular space] <=> 4-Hydroxyphenylacetate [periplasm]. 4-hydroxyphenylacetate transport via diffusion (extracellular to periplasm), encoded by WP_027891443.1.

Energy Metabolism
- 2 Fe3+ [extracellular space] + Ubiquinol [cytosol] => 2 Fe2+ [extracellular space] + 2 H+ [extracellular space] + Ubiquinone [cytosol]. Quinon:iron(III) oxidoreductase, no gene assigned.
- 3 H+ [cytosol] + NADH [cytosol] + Ubiquinone [cytosol] => NAD+ [cytosol] + 2 H+ [extracellular space] + Ubiquinol [cytosol]. NADH dehydrogenase, encoded by WP_027893865.1.

Iron uptake and metabolism
- 2 Flavodoxin semi oxidized + NADPH => 2 Flavodoxin reduced + H+ + NADP+ in the cytosol. Flavodoxin reductase (NADPH), no gene assigned.

Photosynthesis
- H+ + NADP+ + 2 Reduced ferredoxin <=> NADPH + 2 Oxidized ferredoxin in the cytosol. Ferredoxin---NADP+ reductase (EC 1.18.1.2), no gene assigned.

Glycolysis
- FAD [cytosol] + D-Gluconate [periplasm] <=> FADH2 [cytosol] + 2-Dehydro-D-gluconate [periplasm]. GADktpp (EC 1.1.99.3), encoded by WP_027893980.1 and WP_084542387.1.

One carbon pool by folate
- 5,6,7,8-Tetrahydrofolate + S Aminomethyldihydrolipoylprotein => 5,10-Methylenetetrahydrofolate + Ammonium + Dihydrolipolprotein in the cytosol. Glycine cleavage complex (EC 2.1.2.10), encoded by WP_027893162.1.

Putative Transporters
- D-Glucarate [extracellular space] + H+ [extracellular space] <=> D-Glucarate [cytosol] + H+ [cytosol]. D-glucarate transport via proton symport, reversible, encoded by WP_027893887.1.

Glucan Metabolism
- 3 H2O + Beta-1,3/1,4-glucan (Barley, n=4, Glc beta1->3,4 Glc) => 4 D-Glucose in the cytosol. Glucan hydrolysis by beta-1,4- and beta-1,3 glucosidase, encoded by WP_027891607.1 or WP_027892056.1.
- 5 H2O + Beta-1,3/1,4-glucan (Barley, n=6, Glc beta1->3,4 Glc) => 6 D-Glucose in the cytosol. Glucan hydrolysis by beta-1,4- and beta-1,3 glucosidase, encoded by WP_027891607.1 or WP_027892056.1.

Calvin cycle/Pentose phosphate pathway
- (R)-S-Lactoylglutathione <=> Reduced glutathione + Methylglyoxal in the cytosol. Glyoxalase I; Ni-dependent (EC 4.4.1.5), encoded by WP_027892645.1.

Butanoate metabolism
- CO2 + H2O <=> H+ + Bicarbonate in the cytosol. HCO3 equilibration reaction (EC 4.2.1.1), encoded by WP_027893534.1 (can also be spontaneous).

Citrate cycle (TCA cycle)
- Isocitrate + NAD+ <=> 2-Oxoglutarate + CO2 + NADH in the cytosol. Isocitrate dehydrogenase (NAD) (EC 1.1.1.41), encoded by WP_027893359.1.

Laminarine Metabolism
- H2O + Laminaribiose => 2 D-Glucose in the cytosol. Laminaribiase, encoded by WP_027892056.1.
- 14 H2O + Laminarin (n=30 repeat units, beta -1,3 glc) => 15 Laminaribiose in the extracellular space. Laminarinase (extracellular), encoded by WP_027891607.1.

Polyprenyl Metabolism
- 2-C-methyl-D-erythritol 2,4-cyclodiphosphate + H+ => 1-hydroxy-2-methyl-2-(E)-butenyl 4-diphosphate + H2O in the cytosol. 2C-methyl-D-erythritol 2,4 cyclodiphosphate dehydratase, encoded by WP_027892640.1.

1 2 Propanediol Catabolism
- CoA + NAD+ + Propanal <=> H+ + NADH + Propanoyl-CoA in the cytosol. Methylmalonate-semialdehyde dehydrogenase (propanol) (EC 1.2.1.87), encoded by WP_027893535.1.

Inositol Metabolism
- CoA + Malonate semialdehyde + NAD+ => Acetyl-CoA + CO2 + NADH in the cytosol. Methylmalonate-semialdehyde dehydrogenase (malonic semialdehyde) (EC 1.2.1.27), encoded by WP_027893535.1.

Mannitol Metabolism
- NAD+ + D-Mannitol => D-Fructose + H+ + NADH in the cytosol. Mannitol dehydrogenase (fructose) (EC 1.1.1.67), encoded by WP_027893361.1.
- NAD+ + D-Mannitol <=> H+ + D-Mannose + NADH in the cytosol. Mannitol dehydrogenase (EC 1.1.1.255), encoded by WP_027893361.1.

Nicotinate and nicotinamide metabolism
- H+ + Nicotinate + 5-Phospho-alpha-D-ribose 1-diphosphate => Nicotinate D-ribonucleotide + Diphosphate in the cytosol. NAPRTase (EC 2.4.2.11), encoded by WP_027893035.1.

Other
- H+ + Ammonia <=> Ammonium in the cytosol. Ammomnium proton dissociation, spontaneous (no gene).

Biomass and maintenance functions
- ATP + H2O => ADP + H+ + Phosphate in the cytosol. Nucleoside-triphosphatase (ATP) (EC 3.6.4.9), encoded by WP_027891423.1 or WP_027891424.1.
- ATP + H2O => ADP + H+ + Phosphate in the cytosol. ATP maintenance requirement (EC 3.6.1.15, 3.6.1.3, 3.6.1.5), spontaneous (no gene).

Photorespiration/Glyoxylate Degredation
- H+ + Oxalate => CO2 + Formate in the cytosol. Oxalate decarboxylase (EC 4.1.1.2), no gene assigned.

Gluconeogenesis
- H+ + Pyruvate + Lipoamide => CO2 + S-Acetyldihydrolipoamide in the cytosol. Pyruvate dehydrogenase (lipoamide) (EC 1.2.4.1), encoded by WP_027893790.1.
- CoA + S-Acetyldihydrolipoamide <=> Acetyl-CoA + Dihydrolipoamide in the cytosol. Pyruvate dehydrogenase (dihydrolipoamide) reversible (EC 2.3.1.12), no gene assigned.

Respiration
- ATP + Diphosphate => ADP + Inorganic triphosphate in the cytosol. Polyphosphate kinase, encoded by WP_027893743.1 or WP_036218481.1.
- ATP + Phosphate => ADP + Diphosphate in the cytosol. Polyphosphate kinase, encoded by WP_036218481.1.

CoA Biosynthesis
- D-4'-Phosphopantothenate + ATP + L-Cysteine => N-((R)-4-Phosphopantothenoyl)-L-cysteine + AMP + H+ + Diphosphate in the cytosol. 4'-Phosphopantothenate:L-cysteine ligase (EC 6.3.2.5), encoded by WP_027893718.1.

Vitamin B6 metabolism
- O2 + Pyridoxine => Hydrogen peroxide + Pyridoxal in the cytosol. Pyridoxine oxidase (EC 1.4.3.5), encoded by WP_027894282.1.

ATP-driven transport
- ATP [cytosol] + H2O [cytosol] + Raffinose [extracellular space] => ADP [cytosol] + H+ [cytosol] + Phosphate [cytosol] + Raffinose [cytosol]. Raffinose transport via ABC system (import), encoded by WP_027892461.1 and WP_027892462.1 and WP_036218479.1.

Pentose and glucuronate interconversions
- H+ [extracellular space] + Ribitol [extracellular space] => H+ [cytosol] + Ribitol [cytosol]. Ribitol transport in via proton symporter, no gene assigned.
- NAD+ + Ribitol <=> H+ + NADH + D-Ribulose in the cytosol. Ribitol dehydrogenase (EC 1.1.1.56), encoded by WP_027892463.1 or WP_027892527.1.

Secondary transporters
- H+ [extracellular space] + D-Sorbitol [extracellular space] => H+ [cytosol] + D-Sorbitol [cytosol]. D sorbitol transport in via proton symport, no gene assigned.

Alanine, aspartate and glutamate metabolism
- Pyruvate + L-Serine <=> L-Alanine + Hydroxypyruvate in the cytosol. Serine-pyruvate aminotransferase (EC 2.6.1.51), encoded by WP_027894138.1.

Oxidoreduction of electron transfer metabolites
- H+ + NADPH + Succinyl-CoA <=> CoA + NADP+ + Succinic semialdehyde in the cytosol. Succinyl-coA reductase (NADPH) (EC 1.2.1.76), encoded by WP_027893919.1.

Sulfur Cysteine and methionine metabolism
- 8 H+ + Sulfite + 6 Reduced ferredoxin => 3 H2O + Hydrogen sulfide + 6 Oxidized ferredoxin in the cytosol. Ferredoxin-sulfite reductase (EC 1.8.7.1), encoded by WP_027892450.1.

Lipopolysaccharide biosynthesis
- DTDP-L-rhamnose + NADP+ <=> DTDP-4-dehydro-6-deoxy-L-mannose + H+ + NADPH in the cytosol. DTDP-4-dehydrorhamnose reductase (EC 1.1.1.133), encoded by WP_036218263.1.

Cofactor and Prosthetic Group Metabolism
- Hydrogen peroxide + Reduced thioredoxin => 2 H2O + Oxidized thioredoxin in the cytosol. Hydrogen peroxide reductase (thioredoxin) (EC 1.11.1.16), encoded by (WP_027891120.1 and WP_027893238.1) or (WP_027891744.1 and WP_027893238.1).

Aminosugar metabolism
- H2O + UDP-N-acetyl-D-glucosamine => N-Acetyl-D-mannosamine + H+ + UDP in the cytosol. UDP-N-acetyl-D-glucosamine 2-epimerase (Hydrolysis) (EC 5.1.3.7), encoded by WP_027894258.1.